A KEGG organism pathway
Organism: Planococcus versutus (Prokaryotes > Bacteria > Bacilli > Planococcus)
Projected from a reference pathway through KEGG orthologs, so not all of it need apply to this organism.

Reactions
* di-trans,poly-cis-Undecaprenyl diphosphate => di-trans,poly-cis-Undecaprenyl phosphate. di-trans,poly-cis-Undecaprenyl diphosphate + H2O <=> di-trans,poly-cis-Undecaprenyl phosphate + Orthophosphate (R05627, EC 3.6.1.27). Catalysed by undecaprenyl-diphosphatase: I858_003655, I858_005765.
* UDP-N-acetyl-D-glucosamine + di-trans,poly-cis-Undecaprenyl phosphate => beta-GlcNAc-P-undecaprenol. UDP-N-acetyl-D-glucosamine + di-trans,poly-cis-Undecaprenyl phosphate <=> UDP + beta-GlcNAc-P-undecaprenol (R12808). Catalysed by lipoteichoic acid polyisoprenyl-phosphate beta-N-acetylglucosaminyltransferase: I858_009760.
* beta-GlcNAc-P-undecaprenol + Polyglycerolphosphate lipoteichoic acid => (DAG)1 (Glc)2 (GlcNAc)1 (Gro)2 (*)1 (P)2. n beta-GlcNAc-P-undecaprenol + Polyglycerolphosphate lipoteichoic acid <=> n di-trans,poly-cis-Undecaprenyl phosphate + G13185 (R12811). Catalysed by lipoteichoic acid glycosylation protein: I858_009750.
* N-Acetyl-alpha-D-glucosaminyl-diphospho-ditrans,octacis-undecaprenol + UDP-N-acetyl-D-mannosamine => N-Acetyl-beta-D-mannosaminyl-(1->4)-N-acetyl-alpha-D-glucosaminyl-diphospho-ditrans,octacis-undecaprenol. UDP-N-acetyl-D-mannosamine + N-Acetyl-alpha-D-glucosaminyl-diphospho-ditrans,octacis-undecaprenol <=> N-Acetyl-beta-D-mannosaminyl-(1->4)-N-acetyl-alpha-D-glucosaminyl-diphospho-ditrans,octacis-undecaprenol + UDP (R06129, EC 2.4.1.187). Catalysed by N-acetylglucosaminyldiphosphoundecaprenol N-acetyl-beta-D-mannosaminyltransferase: I858_010980.
* N-Acetyl-beta-D-mannosaminyl-(1->4)-N-acetyl-alpha-D-glucosaminyl-diphospho-ditrans,octacis-undecaprenol + CDP-glycerol => 4-O-[(2R)-1-Glycerophospho]-N-acetyl-beta-D-mannosaminyl-(1->4)-N-acetyl-alpha-D-glucosaminyl-diphospho-ditrans,octacis-undecaprenol. CDP-glycerol + N-Acetyl-beta-D-mannosaminyl-(1->4)-N-acetyl-alpha-D-glucosaminyl-diphospho-ditrans,octacis-undecaprenol <=> CMP + 4-O-[(2R)-1-Glycerophospho]-N-acetyl-beta-D-mannosaminyl-(1->4)-N-acetyl-alpha-D-glucosaminyl-diphospho-ditrans,octacis-undecaprenol (R12860, EC 2.7.8.44). Catalysed by teichoic acid glycerol-phosphate primase: I858_011695.
* CDP-glycerol + 4-O-[(2R)-1-Glycerophospho]-N-acetyl-beta-D-mannosaminyl-(1->4)-N-acetyl-alpha-D-glucosaminyl-diphospho-ditrans,octacis-undecaprenol => PolyGroP-WTA. n CDP-glycerol + 4-O-[(2R)-1-Glycerophospho]-N-acetyl-beta-D-mannosaminyl-(1->4)-N-acetyl-alpha-D-glucosaminyl-diphospho-ditrans,octacis-undecaprenol <=> n CMP + PolyGroP-WTA (R12861, EC 2.7.8.12). Catalysed by CDP-glycerol glycerophosphotransferase: I858_011705.
* UDP-N-acetyl-alpha-D-glucosamine => UDP-2-acetamido-4-dehydro-2,6-dideoxyglucose. UDP-N-acetyl-alpha-D-glucosamine <=> UDP-2-acetamido-4-dehydro-2,6-dideoxyglucose + H2O (R10266, EC 4.2.1.135). Catalysed by UDP-N-acetylglucosamine 4,6-dehydratase: I858_011120.
* Phosphatidylglycerol + Glc2-DAG => GroP-Glc2DAG. Phosphatidylglycerol + Glc2-DAG <=> 1,2-Diacyl-sn-glycerol + GroP-Glc2DAG (R12900, EC 2.7.8.20). Catalysed by lipoteichoic acid synthase: I858_004040, I858_015245, I858_003805.
* Phosphatidylglycerol + GroP-Glc2DAG => Polyglycerolphosphate lipoteichoic acid. n Phosphatidylglycerol + GroP-Glc2DAG <=> n 1,2-Diacyl-sn-glycerol + Polyglycerolphosphate lipoteichoic acid (R12901). Catalysed by lipoteichoic acid synthase: I858_004040, I858_015245, I858_003805.
* Phosphatidylglycerol + GroP-Gal-Glc-DAG => Polyglycerolphosphate lipoteichoic acid. n Phosphatidylglycerol + GroP-Gal-Glc-DAG <=> n 1,2-Diacyl-sn-glycerol + Polyglycerolphosphate lipoteichoic acid (R12813). Catalysed by lipoteichoic acid synthase: I858_004040, I858_015245, I858_003805.

Other genes on the map
* I858_014780: transcriptional regulator [K01005; EC 2.7.8.-]
* I858_011095: LytR family transcriptional regulator [K01005; EC 2.7.8.-]

Name of this pathway: Teichoic acid biosynthesis - Planococcus versutus
KEGG pathway pll00552
Class: Metabolism > Glycan biosynthesis and metabolism

Teichoic acids (TAs) are a class of cell surface glycopolymers found in the cell wall of Gram-positive bacteria. They are anionic polymers consisting of glycerol phosphate (GroP) or ribitol phosphate (RboP) repeat units linked by phosphodiester bonds. There are two types of teichoic acids: wall teichoic acid (WTA), which is attached to peptidoglycan by a disaccharide linkage unit, and lipoteichoic acid (LTA), which is attached to the plasma membrane by the Glc-DAG anchor. The repat units of both WTA and LTA may further be modified by glycosyl residues and/or D-alanine esters, generating structural variations.
